# Aminoacyl-tRNA biosynthesis - Methylomonas methanica
KEGG pathway mmt00970
Organism: Methylomonas methanica (Prokaryotes > Bacteria > other Gammaproteobacteria > Methylomonas)
Derived from the reference map by orthology, which does not show that the pathway is active here.
Class: Genetic Information Processing > Translation

Reactions:
- L-Tyrosine => L-Tyrosyl-tRNA(Tyr). ATP + L-Tyrosine + tRNA(Tyr) <=> AMP + Diphosphate + L-Tyrosyl-tRNA(Tyr) (R02918, EC 6.1.1.1). Catalysed by tyrosyl-tRNA synthetase: Metme_0794.
- L-Alanine => L-Alanyl-tRNA. ATP + L-Alanine + tRNA(Ala) <=> AMP + Diphosphate + L-Alanyl-tRNA (R03038, EC 6.1.1.7). Catalysed by alanyl-tRNA synthetase: Metme_3868.
- L-Arginine => L-Arginyl-tRNA(Arg). ATP + L-Arginine + tRNA(Arg) <=> AMP + Diphosphate + L-Arginyl-tRNA(Arg) (R03646, EC 6.1.1.19). Catalysed by arginyl-tRNA synthetase: Metme_4588.
- L-Asparaginyl-tRNA(Asn) => L-Aspartyl-tRNA(Asn). L-Asparaginyl-tRNA(Asn) + L-Glutamate + Orthophosphate + ADP <=> L-Aspartyl-tRNA(Asn) + L-Glutamine + ATP + H2O (R04212, EC 6.3.5.6). Catalysed by aspartyl-tRNA(Asn)/glutamyl-tRNA(Gln) amidotransferase subunit A: Metme_1064; aspartyl-tRNA(Asn)/glutamyl-tRNA(Gln) amidotransferase subunit B: Metme_1065; aspartyl-tRNA(Asn)/glutamyl-tRNA(Gln) amidotransferase subunit C: Metme_1063.
- L-Cysteine => L-Cysteinyl-tRNA(Cys). ATP + L-Cysteine + tRNA(Cys) <=> AMP + Diphosphate + L-Cysteinyl-tRNA(Cys) (R03650, EC 6.1.1.16). Catalysed by cysteinyl-tRNA synthetase: Metme_3950.
- L-Glutamine => Glutaminyl-tRNA. ATP + L-Glutamine + tRNA(Gln) <=> AMP + Diphosphate + Glutaminyl-tRNA (R03652, EC 6.1.1.18). Catalysed by glutaminyl-tRNA synthetase: Metme_2250.
- Glutaminyl-tRNA => L-Glutamyl-tRNA(Gln). Glutaminyl-tRNA + L-Glutamate + Orthophosphate + ADP <=> L-Glutamyl-tRNA(Gln) + L-Glutamine + ATP + H2O (R03905, EC 6.3.5.7). Catalysed by aspartyl-tRNA(Asn)/glutamyl-tRNA(Gln) amidotransferase subunit A: Metme_1064; aspartyl-tRNA(Asn)/glutamyl-tRNA(Gln) amidotransferase subunit B: Metme_1065; aspartyl-tRNA(Asn)/glutamyl-tRNA(Gln) amidotransferase subunit C: Metme_1063.
- Glycine => Glycyl-tRNA(Gly). ATP + Glycine + tRNA(Gly) <=> AMP + Diphosphate + Glycyl-tRNA(Gly) (R03654, EC 6.1.1.14). Catalysed by glycyl-tRNA synthetase alpha chain: Metme_4542; glycyl-tRNA synthetase beta chain: Metme_4539.
- L-Histidine => L-Histidyl-tRNA(His). ATP + L-Histidine + tRNA(His) <=> AMP + Diphosphate + L-Histidyl-tRNA(His) (R03655, EC 6.1.1.21). Catalysed by histidyl-tRNA synthetase: Metme_3943.
- L-Isoleucine => L-Isoleucyl-tRNA(Ile). ATP + L-Isoleucine + tRNA(Ile) <=> AMP + Diphosphate + L-Isoleucyl-tRNA(Ile) (R03656, EC 6.1.1.5). Catalysed by isoleucyl-tRNA synthetase: Metme_0137.
- L-Leucine => L-Leucyl-tRNA. ATP + L-Leucine + tRNA(Leu) <=> AMP + Diphosphate + L-Leucyl-tRNA (R03657, EC 6.1.1.4). Catalysed by leucyl-tRNA synthetase: Metme_3062.
- L-Lysine => L-Lysyl-tRNA. ATP + L-Lysine + tRNA(Lys) <=> AMP + Diphosphate + L-Lysyl-tRNA (R03658, EC 6.1.1.6). Catalysed by lysyl-tRNA synthetase, class II: Metme_3280.
- L-Methionine => L-Methionyl-tRNA. ATP + L-Methionine + tRNA(Met) <=> AMP + Diphosphate + L-Methionyl-tRNA (R03659, EC 6.1.1.10). Catalysed by methionyl-tRNA synthetase: Metme_3342.
- L-Methionyl-tRNA + 10-Formyltetrahydrofolate <=> Tetrahydrofolate + N-Formylmethionyl-tRNA (R03940, EC 2.1.2.9). Catalysed by methionyl-tRNA formyltransferase: Metme_3506.
- L-Phenylalanine => L-Phenylalanyl-tRNA(Phe). ATP + L-Phenylalanine + tRNA(Phe) <=> AMP + Diphosphate + L-Phenylalanyl-tRNA(Phe) (R03660, EC 6.1.1.20). Catalysed by phenylalanyl-tRNA synthetase alpha chain: Metme_1715; phenylalanyl-tRNA synthetase beta chain: Metme_1714.
- L-Proline => L-Prolyl-tRNA(Pro). ATP + L-Proline + tRNA(Pro) <=> AMP + Diphosphate + L-Prolyl-tRNA(Pro) (R03661, EC 6.1.1.15). Catalysed by prolyl-tRNA synthetase: Metme_3924.
- L-Serine => L-Seryl-tRNA(Ser). ATP + L-Serine + tRNA(Ser) <=> AMP + Diphosphate + L-Seryl-tRNA(Ser) (R03662, EC 6.1.1.11). Catalysed by seryl-tRNA synthetase: Metme_0642.
- L-Threonine => L-Threonyl-tRNA(Thr). ATP + L-Threonine + tRNA(Thr) <=> AMP + Diphosphate + L-Threonyl-tRNA(Thr) (R03663, EC 6.1.1.3). Catalysed by threonyl-tRNA synthetase: Metme_1719.
- L-Tryptophan => L-Tryptophanyl-tRNA(Trp). ATP + L-Tryptophan + tRNA(Trp) <=> AMP + Diphosphate + L-Tryptophanyl-tRNA(Trp) (R03664, EC 6.1.1.2). Catalysed by tryptophanyl-tRNA synthetase: Metme_3181.
- L-Valine => L-Valyl-tRNA(Val). ATP + L-Valine + tRNA(Val) <=> AMP + Diphosphate + L-Valyl-tRNA(Val) (R03665, EC 6.1.1.9). Catalysed by valyl-tRNA synthetase: Metme_0456.
- L-Aspartate => L-Aspartyl-tRNA(Asp). tRNA(Asp) + L-Aspartate + ATP <=> L-Aspartyl-tRNA(Asp) + Diphosphate + AMP (R05577, EC 6.1.1.12). Catalysed by aspartyl-tRNA synthetase: Metme_3703.
- L-Glutamate => L-Glutamyl-tRNA(Glu). tRNA(Glu) + L-Glutamate + ATP <=> L-Glutamyl-tRNA(Glu) + Diphosphate + AMP (R05578, EC 6.1.1.17). Catalysed by glutamyl-tRNA synthetase: Metme_3892.
- L-Serine => L-Seryl-tRNA(Sec). ATP + L-Serine + tRNA(Sec) <=> AMP + Diphosphate + L-Seryl-tRNA(Sec) (R08218, EC 6.1.1.11). Catalysed by seryl-tRNA synthetase: Metme_0642.

Other genes on the map:
- Metme_R0003: tRNA-Ala [K14218]
- Metme_R0011: tRNA-Ala [K14218]
- Metme_R0018: tRNA-Ala [K14218]
- Metme_R0050: tRNA-Ala [K14218]
- Metme_R0022: tRNA-Arg [K14219]
- Metme_R0036: tRNA-Arg [K14219]
- Metme_R0040: tRNA-Arg [K14219]
- Metme_R0052: tRNA-Arg [K14219]
- Metme_R0039: tRNA-Asn [K14220]
- Metme_R0029: tRNA-Asp [K14221]
- Metme_R0056: tRNA-Asp [K14221]
- Metme_R0038: tRNA-Cys [K14222]
- Metme_R0047: tRNA-Gln [K14223]
- Metme_R0048: tRNA-Glu [K14224]
- Metme_R0049: tRNA-Glu [K14224]
- Metme_R0037: tRNA-Gly [K14225]
- Metme_R0045: tRNA-Gly [K14225]
- Metme_R0051: tRNA-His [K14226]
- Metme_R0002: tRNA-Ile [K14227]
- Metme_R0010: tRNA-Ile [K14227]
- Metme_R0017: tRNA-Ile [K14227]
- Metme_R0006: tRNA-Leu [K14228]
- Metme_R0025: tRNA-Leu [K14228]
- Metme_R0030: tRNA-Leu [K14228]
- Metme_R0035: tRNA-Leu [K14228]
- Metme_R0058: tRNA-Leu [K14228]
- Metme_R0007: tRNA-Lys [K14229]
- Metme_R0014: tRNA-Met [K14230]
- Metme_R0021: tRNA-Met [K14230]
- Metme_R0028: tRNA-Met [K14230]
- Metme_R0024: tRNA-Phe [K14231]
- Metme_R0032: tRNA-Phe [K14231]
- Metme_R0026: tRNA-Pro [K14232]
- Metme_R0053: tRNA-Pro [K14232]
- Metme_R0031: tRNA-Ser [K14233]
- Metme_R0033: tRNA-Ser [K14233]
- Metme_R0041: tRNA-Ser [K14233]
- Metme_R0042: tRNA-Thr [K14234]
- Metme_R0044: tRNA-Thr [K14234]
- Metme_R0054: tRNA-Thr [K14234]
- Metme_R0055: tRNA-Thr [K14234]
- Metme_R0043: tRNA-Trp [K14235]
- Metme_R0046: tRNA-Tyr [K14236]
- Metme_R0023: tRNA-Val [K14237]
- Metme_R0027: tRNA-Val [K14237]
- Metme_R0057: tRNA-Val [K14237]
